Carbohydrate-active enzymes of one genome, by CAZy family (locus or protein name [GenBank protein]).
Glycoside Hydrolases (GH) in 29 proteins; GlycosylTransferases (GT) in 15 proteins; Polysaccharide Lyases (PL) in 3 proteins; Carbohydrate Esterases (CE) in 2 proteins; Carbohydrate-Binding Modules (CBM) in 3 proteins

GH1
  NCTC8318_01097 (Bgla_2) [VTR13961.1]
  NCTC8318_01283 (GmuD) [VTR14619.1]
  NCTC8318_01614 (LacG) [VTR15829.1]
  NCTC8318_00522 (Bgla_1) [VTR12024.1]
GH2
  NCTC8318_01275 (LacZ) [VTR14590.1]
  NCTC8318_01129 (UidA) [VTR14086.1]
GH3
  NCTC8318_01122 (Nag3_2) [VTR14057.1]
  NCTC8318_01121 (Nagz.1) (fragment) [VTR14055.1]
  NCTC8318_01120 (fragment) [VTR14053.1]
GH13
  NCTC8318_01656 (DexB) [VTR16005.1]
  NCTC8318_01749 (DexS) [VTR16343.1]
GH18
  NCTC8318_01522 (EndoS) [VTR15477.1]
GH23
  NCTC8318_00945 [VTR13384.1]
GH25
  NCTC8318_00542 (Amid_1) [VTR12099.1]
GH32
  NCTC8318_01524 (ScrB) [VTR15485.1]
GH38
  NCTC8318_01287 (MngB) [VTR14635.1]
GH73
  NCTC8318_01302 [VTR14686.1]
  NCTC8318_01488 (Amid_2) [VTR15339.1]
  NCTC8318_00705 (Mur1.2) [VTR12682.1]
  NCTC8318_00704 [VTR12679.1]
GH77
  NCTC8318_01071 (MalQ) [VTR13860.1]
GH84
  NCTC8318_01284 (HyL) [VTR14623.1]
GH88
  NCTC8318_00563 (UgL) [VTR12179.1]
GH125
  NCTC8318_01286 [VTR14631.1]
GH170
  NCTC8318_01096 (fragment) [VTR13957.1]
GHnc
  NCTC8318_01692 [VTR16142.1]
  NCTC8318_01808 (IsaA) [VTR16552.1]
  NCTC8318_01516 [VTR15453.1]
GT2
  NCTC8318_00468 (YfdH) [VTR11865.1]
  NCTC8318_00647 (HyaD) [VTR12500.1]
  NCTC8318_01816 (HasA) [VTR16584.1]
  NCTC8318_00650 [VTR12512.1]
  NCTC8318_00644 (RgpbC) [VTR12490.1]
GT4
  NCTC8318_00473 [VTR11880.1]
  NCTC8318_00643 (RgpaC) [VTR12486.1]
  NCTC8318_00474 (YwaG) [VTR11883.1]
GT28
  NCTC8318_01225 (MurG) [VTR14424.1]
GT35
  NCTC8318_01070 (GlgP) [VTR13856.1]
GT51
  NCTC8318_00128 (PbpD) [VTR10964.1]
  NCTC8318_01721 (PonA) [VTR16242.1]
  NCTC8318_01392 (Pbp1A) [VTR14997.1]
GT81
  NCTC8318_00495 [VTR11943.1]
GT119
  NCTC8318_00548 (FtsW) [VTR12123.1]
PL8
  NCTC8318_00845 (HylA) [VTR13090.1]
PL12
  NCTC8318_00559 [VTR12163.1]
PL16
  NCTC8318_00820 [VTR13015.1]
CE4
  NCTC8318_01142 (DeadD) [VTR14138.1]
CE9
  NCTC8318_01427 (NagA) [VTR15141.1]
CBM41+CBM41+CBM48+GH13
  NCTC8318_01655 (PulA) [VTR16001.1]
CBM50
  NCTC8318_00435 [VTR11765.1]

Name of this entry: Streptococcus pyogenes NCTC8318.